MapMan bin: Protein biosynthesis > organelle machinery > mitochondrial ribosome > mitochondrial ribosome-associated proteins > regulatory protein (PPR336)
Species: Lactuca sativa
Database: MapMan bin assignment (PLAZA 5.0)
Identifier: 17.7.1.3.2
Parent bin: Protein biosynthesis > organelle machinery > mitochondrial ribosome > mitochondrial ribosome-associated proteins

Genes assigned to this bin (2):
- Lsat_1_v5_gn_7_17421
- Lsat_1_v5_gn_4_60040
